Organism: Conexibacter woesei DSM 14684, genome GCF_000025265.1 (Actinomycetota); 8 of 12 orthologous groups of one pathway present.

- AtpA, FoF1-type ATP synthase, alpha subunit (COG0056; EC 7.1.2.2): CWOE_RS23205 (WP_012936084.1, 538 aa)
  ATP + H2O + 4 H(+)(in) = ADP + phosphate + 5 H(+)(out)
- AtpD, FoF1-type ATP synthase, beta subunit (COG0055; EC 7.1.2.2): CWOE_RS23195 (WP_012936082.1, 470 aa)
  ATP + H2O + 4 H(+)(in) = ADP + phosphate + 5 H(+)(out)
- AtpG, FoF1-type ATP synthase, gamma subunit (COG0224; EC 7.1.2.2): CWOE_RS23200 (WP_012936083.1, 299 aa)
  ATP + H2O + 4 H(+)(in) = ADP + phosphate + 5 H(+)(out)
- AtpH, FoF1-type ATP synthase, delta subunit (COG0712; EC 7.1.2.2): CWOE_RS23210 (WP_012936085.1, 176 aa)
  ATP + H2O + 4 H(+)(in) = ADP + phosphate + 5 H(+)(out)
- AtpC, FoF1-type ATP synthase, epsilon subunit (COG0355; EC 7.1.2.2): CWOE_RS23190 (WP_012936081.1, 138 aa)
  ATP + H2O + 4 H(+)(in) = ADP + phosphate + 5 H(+)(out)
- AtpB, FoF1-type ATP synthase, membrane subunit a (COG0356; EC 7.1.2.2): CWOE_RS23225 (WP_012936088.1, 312 aa)
  ATP + H2O + 4 H(+)(in) = ADP + phosphate + 5 H(+)(out)
- AtpF, FoF1-type ATP synthase, membrane subunit b or b' (COG0711; EC 7.1.2.2): CWOE_RS23215 (WP_012936086.1, 194 aa)
  ATP + H2O + 4 H(+)(in) = ADP + phosphate + 5 H(+)(out)
- AtpE, FoF1-type ATP synthase, membrane subunit c/Archaeal/vacuolar-type H+-ATPase, subunit K (COG0636; EC 7.1.2.2): CWOE_RS23220 (WP_049793535.1, 67 aa)
  ATP + H2O + 4 H(+)(in) = ADP + phosphate + 5 H(+)(out)
Not found in this genome: AtpI (COG3312), AtpZ (COG5336), Atp1 (COG5756), AtpR (COG5757)

Pathway or system: FoF1-type ATP synthase.
